Protoheme biosynthesis in Gloeophyllum trabeum ATCC 11539

Class: Porphyrin-containing compound metabolism. Proteins placed by automatic annotation (unreviewed entries).

Sub-pathway: protoheme from protoporphyrin-IX
Step 1 of 1: protoporphyrin ferrochelatase (EC 4.98.1.1). Genes: GLOTRDRAFT_58975 (S7QCC6)
  heme b + 2 H(+) = protoporphyrin IX + Fe(2+) [RHEA:22584]
